Carnitine biosynthesis in Pavo cristatus

Class: Amine and polyamine biosynthesis. Proteins placed by automatic annotation (unreviewed entries).

Member: trimethyllysine dioxygenase (EC 1.14.11.8). Genes: ENSPSTG00000007797.1 (A0A8C9F8H8)
  N(6),N(6),N(6)-trimethyl-L-lysine + 2-oxoglutarate + O2 = (3S)-3-hydroxy-N(6),N(6),N(6)-trimethyl-L-lysine + succinate + CO2 [RHEA:14181]
Other members. Genes: ENSPSTG00000007410.1 (A0A8C9F776)
